Glycerophospholipid metabolism in Sulfurimonas paralvinellae

Class: Membrane lipid metabolism. Proteins placed by automatic annotation (unreviewed entries).

Member: glycerol-3-phosphate dehydrogenase [NAD(P)(+)] (EC 1.1.1.94); glycerol-3-phosphate dehydrogenase (NAD(+)) (EC 1.1.1.8). Genes: gpsA (FM071_06725, A0A7M1B8H2)
  sn-glycerol 3-phosphate + NAD(+) = dihydroxyacetone phosphate + NADH + H(+) [RHEA:11092]
  sn-glycerol 3-phosphate + NADP(+) = dihydroxyacetone phosphate + NADPH + H(+) [RHEA:11096]
